Chorismate biosynthesis in Mucilaginibacter hurinus

Class: Metabolic intermediate biosynthesis. Proteins placed by automatic annotation (unreviewed entries).

Sub-pathway: chorismate from D-erythrose 4-phosphate and phosphoenolpyruvate
Step 3 of 7: 3-dehydroquinate dehydratase (EC 4.2.1.10). Genes: aroQ (DJ568_04870, A0A367GS49)
  3-dehydroquinate = 3-dehydroshikimate + H2O [RHEA:21096]
Step 5 of 7: shikimate kinase (EC 2.7.1.71). Genes: aroK (DJ568_16220, A0A367GM66)
  shikimate + ATP = 3-phosphoshikimate + ADP + H(+) [RHEA:13121]
Step 6 of 7: 3-phosphoshikimate 1-carboxyvinyltransferase (EC 2.5.1.19). Genes: aroA (DJ568_00095, A0A367GS81)
  3-phosphoshikimate + phosphoenolpyruvate = 5-O-(1-carboxyvinyl)-3-phosphoshikimate + phosphate [RHEA:21256]
Step 7 of 7: chorismate synthase (EC 4.2.3.5). Genes: aroC (DJ568_00100, A0A367GUD3)
  5-O-(1-carboxyvinyl)-3-phosphoshikimate = chorismate + phosphate [RHEA:21020]
